Organism: Methanobrevibacter cuticularis. Proteins placed by automatic annotation (unreviewed entries).

Sub-pathway: UDP from UMP (UMPK route)
Step 1 of 1: UMP kinase (EC 2.7.4.22). Genes: pyrH_2 (MBCUT_18150, A0A166CYX7)
  UMP + ATP = UDP + ADP [RHEA:24400]

Sub-pathway: CTP from UDP
Step 2 of 2: CTP synthase (glutamine hydrolyzing) (EC 6.3.4.2). Genes: pyrG (MBCUT_15380, A0A166DBC1)
  UTP + L-glutamine + ATP + H2O = CTP + L-glutamate + ADP + phosphate + 2 H(+) [RHEA:26426]
  UTP + NH4(+) + ATP = CTP + ADP + phosphate + 2 H(+) [RHEA:16597]
  L-glutamine + H2O = L-glutamate + NH4(+) [RHEA:15889]

Pathway: CTP biosynthesis via de novo pathway (pyrimidine metabolism) in Methanobrevibacter cuticularis.
